DUMP biosynthesis in Galleria mellonella

Class: Pyrimidine metabolism. Proteins placed by automatic annotation (unreviewed entries).

Sub-pathway: dUMP from dCTP (dUTP route)
Step 2 of 2: dUTP diphosphatase (EC 3.6.1.23). Genes: LOC113520356 (A0A6J1X5K7)
  dUTP + H2O = dUMP + diphosphate + H(+) [RHEA:10248]
